Sphingolipid metabolism

Organism: Corchorus olitorius
Source: Plant Reactome R-COL-1119325; GO: sphingolipid metabolic process (GO:0006665)

Inferred computationally, by protein orthology, from the curated rice pathway; names of forms and residue numbers follow that pathway's proteins.

Parent pathway: Fatty acid and lipid metabolism

Steps, following the curated links (steps without a link are placed after those that make their inputs):

Step 1: Formation of dihydroceramide
Reaction: SPA [endoplasmic reticulum membrane] + LCFA-CoA [cytosol] → DHCE [endoplasmic reticulum membrane] + CoA-SH [cytosol]
Catalyst: Homologues of SAT [endoplasmic reticulum membrane], sphingosine N-acyltransferase activity (EC 2.3.1.24)
Where:
  SPA = sphinganine
  LCFA-CoA = long-chain fatty acyl-CoA
  DHCE = dihydroceramide
  CoA-SH = coenzyme A(4-)
  Homologues of SAT = any of A0A1R3HPB1, A0A1R3KIM3
Leads to: step 3, step 2

Step 2: Formation of phytoceramide
Reaction: O2 [cytosol] + DHCE [endoplasmic reticulum membrane] + NADPH [cytosol] → phytoceramide [endoplasmic reticulum membrane] + H2O + NADP+ [cytosol]
Catalyst: FAH [endoplasmic reticulum membrane], fatty acid 2-hydroxylase activity
Where:
  FAH = any of Homologues of FAH, A0A1R3HTU9
  Homologues of FAH = any of A0A1R3IIM0, A0A1R3KRI7, A0A1R3IIX1, A0A1R3IIT0

Step 3: Formation of CERA
Reaction: DHCE [endoplasmic reticulum membrane] + O2 [cytosol] + NADPH [cytosol] → CERA [endoplasmic reticulum membrane] + H2O + NADP+ [cytosol]
Catalyst: A0A1R3H464 [endoplasmic reticulum membrane], sphingolipid delta-4 desaturase activity (EC 1.14.19.17)
Where:
  CERA = N-acylsphingoid

Step 4: Formation of phosphoethanolamine
Reaction: SPAP → HXAL + PETA
Takes place in: cytosol
Catalyst: A0A1R3KS92 [endoplasmic reticulum membrane], sphinganine-1-phosphate aldolase activity (EC 4.1.2.27)
Where:
  SPAP = sphinganine 1-phosphate(1-)
  HXAL = hexadecanal
  PETA = O-phosphoethanolamine

Step 5: Formation of 3-ketosphinganine
Reaction: L-Ser [cytosol] + PALM-CoA [cytosol] → 3-ketosphinganine [endoplasmic reticulum membrane] + CO2 [cytosol] + CoA-SH [cytosol]
Catalyst: SPT [endoplasmic reticulum membrane], serine C-palmitoyltransferase activity (EC 2.3.1.50)
Where:
  L-Ser = L-serine zwitterion
  PALM-CoA = palmitoyl-CoA(4-)
  3-ketosphinganine = 3-dehydrosphinganine
  SPT = any of Homologues of SPT, A0A1R3H5B9
  Homologues of SPT = any of A0A1R3JWW8, A0A1R3JG19

Genes (12): A0A1R3H464, A0A1R3H5B9, A0A1R3HPB1, A0A1R3HTU9, A0A1R3IIM0, A0A1R3IIT0, A0A1R3IIX1, A0A1R3JG19, A0A1R3JWW8, A0A1R3KIM3, A0A1R3KRI7, A0A1R3KS92